fatty acid elongation -- saturated

Organism: Zea mays CML228
Source: MaizeGDB_E2P2_CML228 E2P2 pathway table (computationally predicted pathway/genome database)

Reactions in order:
1. a 2,3,4-saturated fatty acyl-[acp] + a malonyl-[acp] + H+ => a 3-oxoacyl-[acyl-carrier protein] + CO2 + a soluble [acyl-carrier protein] (EC 2.3.1.179, 2.3.1.41; 3-OXOACYL-ACP-SYNTH-RXN)
   enzyme: beta-ketoacyl-[acyl-carrier-protein] synthase II, encoded by Zm00022ab110670, Zm00022ab333300, Zm00022ab397920, Zm00022ab458500, Zm00022ab461920
2. a 3-oxoacyl-[acyl-carrier protein] + NADPH + H+ => a (3R)-3-hydroxyacyl-[acyl-carrier protein] + NADP+ (EC 1.1.1.100; 3-OXOACYL-ACP-REDUCT-RXN)
   no enzyme is linked to this step in the database
3. a (3R)-3-hydroxyacyl-[acyl-carrier protein] => a trans-2-enoyl-[acyl-carrier protein] + H2O (EC 4.2.1.59; 3-HYDROXYDECANOYL-ACP-DEHYDR-RXN)
   no enzyme is linked to this step in the database
4. a trans-2-enoyl-[acyl-carrier protein] + NADH + H+ => a 2,3,4-saturated fatty acyl-[acp] + NAD+ (EC 1.3.1.9; ENOYL-ACP-REDUCT-NADH-RXN)
   enzyme: enoyl-[acyl-carrier-protein] reductase (NADH), encoded by Zm00022ab029180, Zm00022ab034520, Zm00022ab178120, Zm00022ab314210
5. NADPH + a trans-2-enoyl-[acyl-carrier protein] + H+ => a 2,3,4-saturated fatty acyl-[acp] + NADP+ (EC 1.3.1.10, 1.3.1.104, 1.3.1.39; ENOYL-ACP-REDUCT-NADPH-RXN)
   no enzyme is linked to this step in the database
   follows step 3

Genes (9): Zm00022ab110670, Zm00022ab333300, Zm00022ab397920, Zm00022ab458500, Zm00022ab461920, Zm00022ab029180, Zm00022ab034520, Zm00022ab178120, Zm00022ab314210

Identifier: FASYN-ELONG-PWY
Pathway class: Fatty Acid Biosynthesis
Linked pathways: an acetoacetyl-[acp] -> fatty acid biosynthesis initiation I
Evidence in the reference record: experimental

Summary (from the reference record of this pathway):
The existence of this pathway in Arabidopsis is supported by literature evidence. The computational assignments of enzymes and genes to the pathway remain to be validated. Condensing enzymes, KAS I and KAS II are responsible for the elongation steps from C4 to C16, and from C16 to C18, respectively.
